L-threonine biosynthesis in Pelomicrobium methylotrophicum

Class: Amino-acid biosynthesis. Proteins placed by automatic annotation (unreviewed entries).

Sub-pathway: L-threonine from L-aspartate
Step 1 of 5: aspartate kinase (EC 2.7.2.4). Genes: FR698_09920 (A0A5C7EX67)
  L-aspartate + ATP = 4-phospho-L-aspartate + ADP [RHEA:23776]
Step 2 of 5: aspartate-semialdehyde dehydrogenase (EC 1.2.1.11). Genes: asd (FR698_03850, A0A5C7EWV7)
  L-aspartate 4-semialdehyde + phosphate + NADP(+) = 4-phospho-L-aspartate + NADPH + H(+) [RHEA:24284]
Step 4 of 5: homoserine kinase (EC 2.7.1.39). Genes: thrB (FR698_01220, A0A5C7F2M0)
  L-homoserine + ATP = O-phospho-L-homoserine + ADP + H(+) [RHEA:13985]

Not placed at a step:
Other members. Genes: FR698_08855 (A0A5C7EUG0)
